Organism: Mus musculus (translated from human by orthology)

Regulation collected from pathway and interaction resources:
Src (Proto-oncogene tyrosine-protein kinase Src) activates (majority of sources) or inhibits [this gene product] [Adhesome, CA1, HPRD, Lit-BM-17, MPPI, PhosphoPoint, PhosphoSite, REACH, RLIMS-P, SIGNOR, SPIKE, Sparser, Wang, iPTMnet, phosphoELM; PMID 11279199, 12400005, 18596232, 9584165, 16849317, 17574549, 21685945, 22174419, 22523568, 21677780, 21978545, 23652203, 31358728, 16189514]
Abl1 (Tyrosine-protein kinase ABL1) activates [this gene product] [PhosphoSite, REACH, SIGNOR, SPIKE, Sparser, iPTMnet; PMID 19423701, 21124943, 21978545, 26824030, 27170279, 20841568]
Prkca acts on [this gene product] [Adhesome, CA1, HPRD, PhosphoPoint, Wang; PMID 11956211, 12435334, 1831196, 7831317, 8302854]
Prkcb (Protein kinase C beta type) acts on [this gene product] [HINT, HPRD, PhosphoPoint, SPIKE; PMID 10480917, 23866081, 24681954, 16189514]
Fyn (Tyrosine-protein kinase Fyn) acts on [this gene product] [Adhesome, BioGRID, HPRD, PhosphoPoint, SPIKE, Wang; PMID 11943848, 12524444, 16713569]
Tyk2 acts on [this gene product] [HPRD, InnateDB, PhosphoNetworks, PhosphoPoint, PhosphoSite, SPIKE, iPTMnet, phosphoELM; PMID 12960323, 15240704, 16189514]
Igf1r acts on [this gene product] [BioGRID, HINT, HPRD, InnateDB, PhosphoPoint, Wang; PMID 11884618, 16382134]
Jak1 acts on [this gene product] [BioGRID, HPRD, Li2012, PhosphoPoint; PMID 22558273, 12960323]
Prkaa1 (5'-AMP-activated protein kinase catalytic subunit alpha-1) acts on [this gene product] [HINT, PhosphoSite, iPTMnet; PMID 24166503, 26549445]
Prkce (Protein kinase C epsilon type) acts on [this gene product] [HINT, HPRD, Lit-BM-17, PhosphoPoint, Wang; PMID 11709417, 11956211]
Agtrap (Type-1 angiotensin II receptor-associated protein) acts on [this gene product] [CellTalkDB, HPRD, Lit-BM-17; PMID 11733189]
Gnas (Neuroendocrine secretory protein 55) inhibits [this gene product] [SIGNOR; PMID 34657150]
Gnas (Protein ALEX) inhibits [this gene product] [SIGNOR; PMID 34657150]
Gnas (Guanine nucleotide-binding protein G(s) subunit alpha isoforms short) inhibits [this gene product] [SIGNOR; PMID 34657150]
Gnas (Guanine nucleotide-binding protein G(s) subunit alpha isoforms XLas) inhibits [this gene product] [SIGNOR; PMID 34657150]
Insr (Insulin receptor) acts on [this gene product] [Adhesome, HPRD, InnateDB, PhosphoPoint; PMID 16382134]
Jun (Transcription factor Jun) activates [this gene product] [SIGNOR; PMID 17482134]
Prkcd (Protein kinase C delta type) acts on [this gene product] [HPRD, PhosphoPoint, Wang; PMID 11884618]
Prkd1 (Serine/threonine-protein kinase D1) acts on [this gene product] [HPRD, PhosphoPoint, Wang; PMID 11884618]
Signalling regulators without a cited paper, each activates [this gene product]: Hras [Wang]
Foxo1 (Forkhead box protein O1) induces transcription of [this gene product] [TFactS; PMID 20338229]
Tp53 (Cellular tumor antigen p53) induces transcription of [this gene product] [HTRI, HTRIdb, DoRothEA confidence D; PMID 16980608]
Phosphorylation at Thr50 by Prkaa1 [PhosphoSite]
Phosphorylation at Tyr52 by Abl1 [PhosphoSite, REACH, SIGNOR, Sparser; PMID 19423701, 21124943, 21978545, 26824030, 27170279]; Src [PhosphoSite, REACH; PMID 23652203]
Phosphorylation at Tyr194 by Tyk2 [KEA, PhosphoNetworks, PhosphoSite, phosphoELM; PMID 15240704]
Phosphorylation at Tyr228 by Src [HPRD, KEA, PhosphoSite, REACH, SIGNOR, Sparser, phosphoELM; PMID 12400005, 21677780, 21978545, 23652203, 31358728]
Phosphorylation at Tyr246 by Src [KEA, PhosphoSite, REACH, RLIMS-P, SIGNOR, Sparser, phosphoELM; PMID 12400005, 21677780, 21978545, 22523568, 23652203, 31358728]
Binding partners, no direction known: Adrb2 [InnateDB, Lit-BM-17; PMID 23798571, 24561123]; Ar [HPRD, Lit-BM-17, NetPath, SPIKE, Wang; PMID 12958311, 16713569]; Bysl [HINT, HuRI, IntAct; PMID 35271311, 32296183]; Ccna1 [HPRD, Lit-BM-17, SPIKE; PMID 15159402, 16189514]; Cdkn1a [HPRD, SPIKE; PMID 16169070]; Cftr [HINT, SPIKE; PMID 17110338, 26618866, 29924966, 17145710]; Cops5 [Lit-BM-17, SPIKE; PMID 18624398, 21145461]; Csf2rb [HPRD, Lit-BM-17, NetPath, SPIKE, Wang; PMID 10490850]; Csf2rb2 [HPRD, Lit-BM-17, NetPath, SPIKE, Wang; PMID 10490850]; Ddx19b [HPRD, SPIKE; PMID 16169070]; Dynll1 [IntAct, LMPID, Lit-BM-17; PMID 18420585, 21533121]; Eed [DIP, NetPath; PMID 20080539]; Gnb1 [HPRD, SPIKE; PMID 12359736, 16189514]; Golm1 [HPRD, SPIKE; PMID 16169070]; Grap2 [HPRD, SPIKE; PMID 10820259, 16189514]; Habp4 [HINT, HPRD, Lit-BM-17; PMID 14699138, 16455055]; Helz [HINT, IntAct; PMID 33961781, 35271311]; Ifnar1 [HPRD, SPIKE; PMID 11301323, 16189514]; Ifnar2 [HINT, HPRD, InnateDB, Lit-BM-17, SPIKE; PMID 11046044, 11301323, 16189514]; Il2rb [HPRD, SPIKE; PMID 12960323, 16189514]; Itgb1 [Adhesome, CA1, HPRD, InnateDB, SPIKE, Wang; PMID 12435334, 9442085, 16189514]; Itgb2 [Adhesome, HPRD, InnateDB, Lit-BM-17, SPIKE, Wang; PMID 9442085, 16189514]; Itgb5 [Adhesome, HPRD, InnateDB, SPIKE, Wang; PMID 10965141, 9442085, 16189514]; Itgb6 [Adhesome, Wang; PMID 10965141]; Itgb7 [Adhesome, HPRD, Wang; PMID 9765275]; Itgb8 [Adhesome, Wang; PMID 10965141]; Lrp12 [HPRD, Lit-BM-17, SPIKE; PMID 12809483, 17145710]; Nsmaf [HPRD, Lit-BM-17, NetPath; PMID 12391233]; Pabpc1 [Adhesome, HPRD; PMID 12388589]; Pde4d [Adhesome, HINT, HPRD, Lit-BM-17, SPIKE; PMID 10329691, 11516626, 12193273, 19372219, 16189514]
Binding partners, no direction known: Plcg1 [Adhesome, HPRD, Wang; PMID 10490850, 8290562]; Ptn [HPRD, SPIKE; PMID 16169070, 16713569]; [this gene product] [HINT, HPRD, NetPath; PMID 22869111, 24947010, 35271311, 9442085, 10490850, 20080539]; Rb1 [HPRD, SPIKE; PMID 12761493, 16189514]; Slc27a6 [HPRD, SPIKE; PMID 16169070]; St7 [HPRD, SPIKE; PMID 12809483]; Stat1 [HPRD, SPIKE; PMID 11301323, 16189514]; Tnfrsf1a [HPRD, InnateDB, NetPath, SPIKE; PMID 12391233, 24323043, 20080539, 16189514]; Tp73 [HPRD, Lit-BM-17, SPIKE; PMID 12761493]; Tsc22d4 [HPRD, SPIKE; PMID 16189514, 16713569]; Usp10 [HINT, HuRI, IntAct; PMID 35271311, 32296183]; Vhl [IntAct, Lit-BM-17; PMID 20871634]

Target: Rack1
Identifier: P68040
Protein name: Small ribosomal subunit protein RACK1